Lipoprotein biosynthesis (signal peptide cleavage) in Phycicoccus elongatus Lp2

Class: Protein modification. Proteins placed by automatic annotation (unreviewed entries).

Other members. Genes: lspA (BN10_300063, N0DZ20)
